Organism: Pelagivirga sediminicola. Proteins placed by automatic annotation (unreviewed entries).

Sub-pathway: protein N(6)-(lipoyl)lysine from octanoyl-[acyl-carrier-protein]
Step 1 of 2: lipoyl(octanoyl) transferase (EC 2.3.1.181). Genes: lipB (DC366_14320, A0A2T7G4H9)
  octanoyl-[ACP] + L-lysyl-[protein] = N(6)-octanoyl-L-lysyl-[protein] + holo-[ACP] + H(+) [RHEA:17665]
Step 2 of 2: lipoyl synthase (EC 2.8.1.8). Genes: lipA (DC366_01295, A0A2T7GB42)
  [[Fe-S] cluster scaffold protein carrying a second [4Fe-4S](2+) cluster] + N(6)-octanoyl-L-lysyl-[protein] + 2 oxidized [2Fe-2S]-[ferredoxin] + 2 S-adenosyl-L-methionine + 4 H(+) = [[Fe-S] cluster scaffold protein] + N(6)-[(R)-dihydrolipoyl]-L-lysyl-[protein] + 4 Fe(3+) + 2 hydrogen sulfide + 2 5'-deoxyadenosine + 2 L-methionine + 2 reduced [2Fe-2S]-[ferredoxin] [RHEA:16585]

Pathway: protein lipoylation via endogenous pathway (protein modification) in Pelagivirga sediminicola.
